# Methane metabolism - Streptococcus parapneumoniae
KEGG pathway spam00680
Organism: Streptococcus parapneumoniae (Prokaryotes > Bacteria > Bacilli > Streptococcus)
Genes are placed on KEGG's reference pathway by orthology. The organism may not use every step.
Only part of this genome's gene assignments is listed here.
Class: Metabolism > Energy metabolism

Methane is metabolized principally by methanotrophs and methanogens in the global carbon cycle. Methanotrophs consume methane as the only source of carbon, while methanogens produce methane as a metabolic byproduct. Methylotrophs, which are microorganisms that can obtain energy for growth by oxidizing one-carbon compounds, such as methanol and methane, are situated between methanotrophs and methanogens. Methanogens can obtain energy for growth by converting a limited number of substrates to methane under anaerobic conditions. Three types of methanogenic pathways are known: CO2 to methane, methanol to methane, and acetate to methane. Methanogens use 2-mercaptoethanesulfonate (CoM; coenzyme M) as the terminal methyl carrier in methanogenesis and have four enzymes for CoM biosynthesis. Coenzyme B-Coenzyme M heterodisulfide reductase (Hdr), requiring for the final reaction steps of methanogenic pathway, is divided into two types: cytoplasmic HdrABC in most methanogens and membrane-bound HdrED in Methanosarcina species. In methanotrophs and methyltrophs methane is oxidized to form formaldehyde, which is at the diverging point for further oxidation to CO2 for energy source and assimilation for biosynthesis. There are three pathways that convert formaldehyde to C2 or C3 compounds: serine pathway, ribulose monophosphate pathway, and xylulose monophosphate pathway. The first two pathways are found in prokaryotes and the third is found in yeast. As a special case of methylotrophs, various amines can be used as carbon sources in trimethylamine metabolism.

Formaldehyde assimilation, ribulose monophosphate pathway (module M00345, partly present):
(1) D-Ribulose 5-phosphate + Formaldehyde => D-arabino-Hex-3-ulose 6-phosphate. Reaction R05338.
(2) D-arabino-Hex-3-ulose 6-phosphate => D-Fructose 6-phosphate. Reaction R05339.
(3) D-Fructose 6-phosphate => D-Fructose 1,6-bisphosphate. ATP + D-Fructose 6-phosphate <=> ADP + D-Fructose 1,6-bisphosphate (R00756, EC 2.7.1.11). Catalysed by 6-phosphofructokinase 1: pfkA (SP4011_14110).
(4) D-Fructose 1,6-bisphosphate <=> D-Glyceraldehyde 3-phosphate. D-Fructose 1,6-bisphosphate <=> Glycerone phosphate + D-Glyceraldehyde 3-phosphate (R01068, EC 4.1.2.13). Catalysed by fructose-bisphosphate aldolase, class II: fba (SP4011_16710).

Further reactions:
  Glycine => L-Serine. 5,10-Methylenetetrahydrofolate + Glycine + H2O <=> Tetrahydrofolate + L-Serine (R00945, EC 2.1.2.1). Catalysed by glycine hydroxymethyltransferase: glyA (SP4011_13010).
  2-Phospho-D-glycerate <=> Phosphoenolpyruvate. 2-Phospho-D-glycerate <=> Phosphoenolpyruvate + H2O (R00658, EC 4.2.1.11). Catalysed by enolase 1/2/3: eno (SP4011_10420).
  Phosphoenolpyruvate => Oxaloacetate. Orthophosphate + Oxaloacetate <=> H2O + Phosphoenolpyruvate + CO2 (R00345, EC 4.1.1.31). Catalysed by phosphoenolpyruvate carboxylase: ppc (SP4011_12940).
  Acetate <=> Acetyl phosphate. ATP + Acetate <=> ADP + Acetyl phosphate (R00315, EC 2.7.2.1). Catalysed by acetate kinase: ackA (SP4011_02400).
  Acetyl phosphate <=> Acetyl-CoA. Acetyl-CoA + Orthophosphate <=> CoA + Acetyl phosphate (R00230, EC 2.3.1.8). Catalysed by phosphate acetyltransferase: pta (SP4011_11400).
  L-Serine => 5,10-Methylenetetrahydromethanopterin. L-Serine + 5,6,7,8-Tetrahydromethanopterin <=> 5,10-Methylenetetrahydromethanopterin + Glycine + H2O (R09099, EC 2.1.2.1). Catalysed by glycine hydroxymethyltransferase: glyA.
  2-Phospho-D-glycerate <=> 3-Phospho-D-glycerate (R01518, EC 5.4.2.11). Catalysed by 2,3-bisphosphoglycerate-dependent phosphoglycerate mutase: gpmA_1 (SP4011_05690).
